Organism: Caulobacter endophyticus. Proteins placed by automatic annotation (unreviewed entries).

Sub-pathway: L-homocysteine from O-succinyl-L-homoserine
Step 1 of 1. Genes: metZ (DDF67_07335, A0A2T9K5P9)
  O-succinyl-L-homoserine + hydrogen sulfide = L-homocysteine + succinate [RHEA:27826]

Sub-pathway: L-homoserine from L-aspartate
Step 1 of 3: aspartate kinase (EC 2.7.2.4). Genes: DDF67_01445 (A0A2T9KD91)
  L-aspartate + ATP = 4-phospho-L-aspartate + ADP [RHEA:23776]
Step 2 of 3: aspartate-semialdehyde dehydrogenase (EC 1.2.1.11). Genes: asd (DDF67_19150, A0A2T9JLU2), asd (DDF67_03795, A0A2T9KBP7)
  L-aspartate 4-semialdehyde + phosphate + NADP(+) = 4-phospho-L-aspartate + NADPH + H(+) [RHEA:24284]

Sub-pathway: L-methionine from L-homocysteine (MetH route)
Step 1 of 1: methionine synthase (EC 2.1.1.13). Genes: DDF67_07715 (A0A2T9K5Y5)
  (6S)-5-methyl-5,6,7,8-tetrahydrofolate + L-homocysteine = (6S)-5,6,7,8-tetrahydrofolate + L-methionine [RHEA:11172]

Sub-pathway: O-acetyl-L-homoserine from L-homoserine
Step 1 of 1: homoserine O-acetyltransferase (EC 2.3.1.31). Genes: metXA (DDF67_17565, A0A2T9JPU4), metAA (DDF67_13585, A0A2T9JWL8)
  L-homoserine + acetyl-CoA = O-acetyl-L-homoserine + CoA [RHEA:13701]

Not placed at a step:
Other members. Genes: DDF67_23860 (A0A2T9JED6)

Pathway: L-methionine biosynthesis via de novo pathway (amino-acid biosynthesis) in Caulobacter endophyticus.
